Pathway: Other types of O-glycan biosynthesis - Amycolatopsis orientalis
KEGG pathway aori00514
Organism: Amycolatopsis orientalis (Prokaryotes > Bacteria > Actinomycetota > Amycolatopsis)
Genes are placed on KEGG's reference pathway by orthology. The organism may not use every step.
Class: Metabolism > Glycan biosynthesis and metabolism

Reactions:
* Dolichyl phosphate D-mannose + [Protein]-L-serine <=> Dolichyl phosphate + G13027 (R07620, EC 2.4.1.109). Catalysed by dolichyl-phosphate-mannose-protein mannosyltransferase: SD37_05480.
